Organism: Romboutsia hominis. Proteins placed by automatic annotation (unreviewed entries).

Member: beta-ketoacyl-[acyl-carrier-protein] synthase III (EC 2.3.1.180); branched-chain beta-ketoacyl-[acyl-carrier-protein] synthase (EC 2.3.1.300). Genes: fabH (FRIFI_2185, A0A2P2BTM1)
  malonyl-[ACP] + acetyl-CoA + H(+) = 3-oxobutanoyl-[ACP] + CO2 + CoA [RHEA:12080]
  2-methylpropanoyl-CoA + malonyl-[ACP] + H(+) = 4-methyl-3-oxopentanoyl-[ACP] + CO2 + CoA [RHEA:42268]
  3-methylbutanoyl-CoA + malonyl-[ACP] + H(+) = 5-methyl-3-oxohexanoyl-[ACP] + CO2 + CoA [RHEA:42272]
  (2S)-2-methylbutanoyl-CoA + malonyl-[ACP] + H(+) = (4S)-4-methyl-3-oxohexanoyl-[ACP] + CO2 + CoA [RHEA:42276]
Member: 3-oxoacyl-[acyl-carrier-protein] reductase (EC 1.1.1.100). Genes: FRIFI_2182 (A0A2P2BTM6)
  a (3R)-hydroxyacyl-[ACP] + NADP(+) = a 3-oxoacyl-[ACP] + NADPH + H(+) [RHEA:17397]
Member: beta-ketoacyl-[acyl-carrier-protein] synthase I (EC 2.3.1.41); beta-ketoacyl-[acyl-carrier-protein] synthase II (EC 2.3.1.179). Genes: FRIFI_2180 (A0A2P2BTL8)
  a fatty acyl-[ACP] + malonyl-[ACP] + H(+) = a 3-oxoacyl-[ACP] + holo-[ACP] + CO2 [RHEA:22836]
  (9Z)-hexadecenoyl-[ACP] + malonyl-[ACP] + H(+) = 3-oxo-(11Z)-octadecenoyl-[ACP] + holo-[ACP] + CO2 [RHEA:55040]
Other members. Genes: acpP (FRIFI_0448, A0A2P2BNP3), FRIFI_1327 (A0A2P2BRD3), acpP (FRIFI_2181, A0A2P2BTN7)

Pathway: fatty acid biosynthesis (lipid metabolism) in Romboutsia hominis.
